Organism: Amaranthus hypochondriacus
Source: PlantRegMap
Method: promoter scan with the factor's binding motif, no further support

Genes with the motif in their promoter (244):
AHYPO_000031, AHYPO_000058, AHYPO_000220, AHYPO_000311, AHYPO_000481, AHYPO_000503, AHYPO_000506, AHYPO_000519, AHYPO_000595, AHYPO_000840, AHYPO_001097, AHYPO_001150, AHYPO_001171, AHYPO_001267, AHYPO_001321, AHYPO_001581, AHYPO_001669, AHYPO_001691, AHYPO_001714, AHYPO_001931, AHYPO_002263, AHYPO_002279, AHYPO_002350, AHYPO_002619, AHYPO_002638,
AHYPO_002666, AHYPO_003083, AHYPO_003317, AHYPO_003385, AHYPO_003391, AHYPO_003451, AHYPO_003458, AHYPO_003990, AHYPO_003998, AHYPO_004040, AHYPO_004088, AHYPO_004249, AHYPO_004376, AHYPO_004398, AHYPO_004501, AHYPO_004692, AHYPO_004739, AHYPO_004769, AHYPO_004922, AHYPO_004929, AHYPO_005147, AHYPO_005253, AHYPO_005308, AHYPO_005547, AHYPO_005604,
AHYPO_005782, AHYPO_005796, AHYPO_005933, AHYPO_005938, AHYPO_006044, AHYPO_006051, AHYPO_006129, AHYPO_006214, AHYPO_006237, AHYPO_006385, AHYPO_006505, AHYPO_006516, AHYPO_006749, AHYPO_006843, AHYPO_006866, AHYPO_006953, AHYPO_006974, AHYPO_007014, AHYPO_007045, AHYPO_007069, AHYPO_007160, AHYPO_007187, AHYPO_007196, AHYPO_007423, AHYPO_007550,
AHYPO_007661, AHYPO_007691, AHYPO_007891, AHYPO_007933, AHYPO_007992, AHYPO_007994, AHYPO_007998, AHYPO_008094, AHYPO_008230, AHYPO_008471, AHYPO_008478, AHYPO_008636, AHYPO_008667, AHYPO_008989, AHYPO_009127, AHYPO_009165, AHYPO_009245, AHYPO_009300, AHYPO_009340, AHYPO_009532, AHYPO_009749, AHYPO_009849, AHYPO_010027, AHYPO_010068, AHYPO_010072,
AHYPO_010080, AHYPO_010149, AHYPO_010249, AHYPO_010276, AHYPO_010392, AHYPO_010492, AHYPO_010502, AHYPO_010664, AHYPO_010774, AHYPO_010781, AHYPO_010860, AHYPO_010990, AHYPO_010999, AHYPO_011046, AHYPO_011118, AHYPO_011368, AHYPO_011481, AHYPO_011506, AHYPO_011857, AHYPO_012157, AHYPO_012252, AHYPO_012265, AHYPO_012400, AHYPO_012541, AHYPO_012546,
AHYPO_012673, AHYPO_012724, AHYPO_012744, AHYPO_012759, AHYPO_012765, AHYPO_012856, AHYPO_013027, AHYPO_013038, AHYPO_013275, AHYPO_013326, AHYPO_013385, AHYPO_013400, AHYPO_013407, AHYPO_013477, AHYPO_013492, AHYPO_013517, AHYPO_013559, AHYPO_013620, AHYPO_013809, AHYPO_013836, AHYPO_014191, AHYPO_014330, AHYPO_014374, AHYPO_014397, AHYPO_014471,
AHYPO_014505, AHYPO_014730, AHYPO_014855, AHYPO_014950, AHYPO_015040, AHYPO_015146, AHYPO_015152, AHYPO_015158, AHYPO_015160, AHYPO_015203, AHYPO_015249, AHYPO_015278, AHYPO_015289, AHYPO_015305, AHYPO_015366, AHYPO_015427, AHYPO_015438, AHYPO_015481, AHYPO_015497, AHYPO_015550, AHYPO_015613, AHYPO_015669, AHYPO_015749, AHYPO_016030, AHYPO_016115,
AHYPO_016320, AHYPO_016344, AHYPO_016429, AHYPO_016472, AHYPO_016683, AHYPO_016888, AHYPO_017043, AHYPO_017090, AHYPO_017262, AHYPO_017343, AHYPO_017517, AHYPO_017701, AHYPO_017877, AHYPO_017955, AHYPO_017988, AHYPO_018043, AHYPO_018192, AHYPO_018399, AHYPO_018460, AHYPO_018660, AHYPO_018698, AHYPO_018782, AHYPO_018875, AHYPO_018970, AHYPO_019235,
AHYPO_019295, AHYPO_019325, AHYPO_019395, AHYPO_019398, AHYPO_019445, AHYPO_019455, AHYPO_019752, AHYPO_019767, AHYPO_019815, AHYPO_020033, AHYPO_020274, AHYPO_020309, AHYPO_020406, AHYPO_020497, AHYPO_020552, AHYPO_020668, AHYPO_020956, AHYPO_021038, AHYPO_021053, AHYPO_021058, AHYPO_021114, AHYPO_021183, AHYPO_021208, AHYPO_021302, AHYPO_021335,
AHYPO_021353, AHYPO_021409, AHYPO_021466, AHYPO_021574, AHYPO_021852, AHYPO_021928, AHYPO_022037, AHYPO_022239, AHYPO_022372, AHYPO_022422, AHYPO_022517, AHYPO_022534, AHYPO_022600, AHYPO_022674, AHYPO_022804, AHYPO_022809, AHYPO_022842, AHYPO_022887, AHYPO_022905

Regulon: AHYPO_020842 targets
